Hippo signaling pathway - fly - Leptonychotes weddellii (Weddell seal)
KEGG pathway lww04391
Organism: Leptonychotes weddellii (Weddell seal) (Eukaryotes > Animals > Mammals > Carnivora)
The steps and any description are KEGG's general ones. This genome's genes are matched to them by orthology.
Class: Environmental Information Processing > Signal transduction

## Interactions and regulation (reference wiring, genes placed by orthology)
Key: -> activation, -| inhibition, => induced expression, =| repressed expression, --- binding, -+- dissociation, ..> indirect effect, -/- lost interaction, ... state change.
FJX1 -| DCHS1
DCHS1 --- FAT4
CSNK1E -> FAT4 (phosphorylation)
LIX1L -> FAT4
LLGL2/LLGL1 -| PRKCI
PRKCI -> RASSF4/RASSF2 (indirect effect)
RASSF4/RASSF2 -| STK3
STK3 -> LATS1/LATS2; MOB1A/MOB1B (phosphorylation)
LATS1/LATS2 -| YAP1 (phosphorylation)
ACTG1/ACTB -| LATS1/LATS2 (indirect effect)
102744942 [RERE] --- FAT4
FJX1 -> FAT4
TP63 -> STK3
MAPK10/MAPK8 -| LATS1/LATS2 (indirect effect)
NF2 --- WWC1
NF2 -> SAV1
WWC1 -> SAV1
the complex of YAP1 + TEAD3 group (TEAD3, TEAD4, TEAD2, TEAD1, 102736942 [TEAD]) => CCNE1/CCNE2; MYC; WWC1; FJX1; CRB2/CRB1; WNT1
CRB2/CRB1 --- CRB2/CRB1
LIMD1/102735453 [AJUBA] -| SAV1; LATS1/LATS2
LLGL2/LLGL1 -| YAP1 (indirect effect)
the complex of TSHZ2/TSHZ1/TSHZ3 + YAP1 => MYC

## Genes
WNT1 (102730706): proto-oncogene Wnt-1 [K03209]
PPP2R1A (102732031): serine/threonine-protein phosphatase 2A 65 kDa regulatory subunit A alpha isoform isoform X1 [K03456]
PPP2R1B (102748566): serine/threonine-protein phosphatase 2A 65 kDa regulatory subunit A beta isoform isoform X1 [K03456]
PARD3 (102733787): partitioning defective 3 homolog [K04237]
PPP2R2D (102730629): serine/threonine-protein phosphatase 2A 55 kDa regulatory subunit B delta isoform [K04354]
PPP2R2C (102731291): protein phosphatase 2, regulatory subunit B, gamma [K04354]
PPP2R2A (102732583): serine/threonine-protein phosphatase 2A 55 kDa regulatory subunit B alpha isoform isoform X1 [K04354]
MYC (102739954): myc proto-oncogene protein isoform X1 [K04377]
PPP2CB (102741460): serine/threonine-protein phosphatase 2A catalytic subunit beta isoform [K04382; EC 3.1.3.16]
STK3 (102732656): serine/threonine-protein kinase 3 isoform X1 [K04412]
MAPK10 (102733548): mitogen-activated protein kinase 10 isoform X1 [K04440; EC 2.7.11.24]
MAPK8 (102739504): mitogen-activated protein kinase 8 isoform X1 [K04440; EC 2.7.11.24]
SMAD1 (102739027): mothers against decapentaplegic homolog 1 [K04676]
102744942: arginine-glutamic acid dipeptide repeats protein [K05628]
ACTG1 (102736013): actin, cytoplasmic 2 [K05692]
ACTB (102744309): actin, cytoplasmic 1 [K05692]
PRKCI (102750732): protein kinase C iota type [K06069; EC 2.7.11.13]
PALS1 (102737275): MAGUK p55 subfamily member 5 isoform X1 [K06091]
PARD6A (102739260): partitioning defective 6 homolog alpha isoform X1 [K06093]
PARD6B (102750707): partitioning defective 6 homolog beta [K06093]
LLGL2 (102734257): LLGL scribble cell polarity complex component 2 [K06094]
LLGL1 (115937902): lethal(2) giant larvae protein homolog 1 [K06094]
MPDZ (102735969): multiple PDZ domain protein [K06095]
CCNE1 (102740596): G1/S-specific cyclin-E1 [K06626]
CCNE2 (102746341): G1/S-specific cyclin-E2 [K06626]
YWHAE (102750756): 14-3-3 protein epsilon isoform X1 [K06630]
MOB1A (102733573): MOB kinase activator 1A [K06685]
MOB1B (102737750): MOB kinase activator 1B isoform X1 [K06685]
LATS1 (102744631): serine/threonine-protein kinase LATS1 [K08791; EC 2.7.11.1]
LATS2 (102750865): serine/threonine-protein kinase LATS2 [K08791; EC 2.7.11.1]
CSNK1E (102745518): casein kinase I isoform X3 [K08960; EC 2.7.11.1]
TSHZ2 (102734121): teashirt [K09236]
TSHZ1 (102740033): teashirt [K09236]
TSHZ3 (102749574): teashirt [K09236]
TEAD3 (102728230): transcriptional enhancer factor TEF-5 isoform X4 [K09448]
TEAD4 (102731083): transcriptional enhancer factor TEF-3 [K09448]
TEAD2 (102732432): transcriptional enhancer factor TEF-4-like isoform X1 [K09448]
102736942: transcriptional enhancer factor TEF-4-like [K09448]
TEAD1 (102742917): transcriptional enhancer factor TEF-1 isoform X1 [K09448]
RASSF4 (102729788): Ras association domain-containing protein 2/4 [K09851]
RASSF2 (102738287): Ras association domain-containing protein 2/4 [K09851]
TP63 (102732195): tumor protein p63 [K10149]
DLG1 (102742814): disks large homolog 1 [K12076]
SCRIB (102733607): protein scribble homolog isoform X1 [K16175]
YWHAB (102736059): 14-3-3 protein beta/alpha [K16197]
YWHAZ (102742022): 14-3-3 protein zeta/delta [K16197]
DCHS1 (102745245): protocadherin-16 [K16507]
FAT4 (102738819): protocadherin Fat 4 [K16669]
LIX1L (102744374): LIX1-like protein [K16673]
FJX1 (102741057): four-jointed box protein 1 [K16674]
ZDHHC14 (102735194): probable palmitoyltransferase ZDHHC14 isoform X1 [K16675; EC 2.3.1.225]
ZDHHC18 (102742897): palmitoyltransferase ZDHHC18 [K16675; EC 2.3.1.225]
102726945: lipoma-prefererred partner [K16676]
CRB2 (102732956): protein crumbs homolog 2 [K16681]
CRB1 (102746871): protein crumbs homolog 1 isoform X1 [K16681]
LIMD1 (102728951): LIM domain-containing protein 1 [K16682]
102735453: LIM domain-containing protein ajuba [K16682]
NF2 (102728027): merlin [K16684]
WWC1 (102742316): protein KIBRA [K16685]
SAV1 (102737859): protein salvador homolog 1 isoform X1 [K16686]
YAP1 (102746331): transcriptional coactivator YAP1 [K16687]
DLG5 (102740599): disks large homolog 5 [K24050]
